Selenocysteinyl-tRNA(Sec) biosynthesis in Alloalcanivorax dieselolei B5

Class: Aminoacyl-tRNA biosynthesis. Proteins placed by automatic annotation (unreviewed entries).

Sub-pathway: L-seryl-tRNA(Sec) from L-serine and tRNA(Sec)
Step 1 of 1: serine--tRNA ligase (EC 6.1.1.11). Genes: serS (B5T_01997, K0CFE2)
  tRNA(Ser) + L-serine + ATP = L-seryl-tRNA(Ser) + AMP + diphosphate + H(+) [RHEA:12292]
  tRNA(Sec) + L-serine + ATP = L-seryl-tRNA(Sec) + AMP + diphosphate + H(+) [RHEA:42580]
